# Mismatch repair - Arsenicicoccus sp. oral taxon 190
KEGG pathway ars03430
Organism: Arsenicicoccus sp. oral taxon 190 (Prokaryotes > Bacteria > Actinomycetota > Arsenicicoccus)
The steps and any description are KEGG's general ones. This genome's genes are matched to them by orthology.
Class: Genetic Information Processing > Replication and repair

[Genes]
- ADJ73_00015: ATP-dependent DNA helicase PcrA [K03657; EC 5.6.2.4]
- ADJ73_08810: hypothetical protein [K03657; EC 5.6.2.4]
- ADJ73_08825: ATP-dependent DNA helicase [K03657; EC 5.6.2.4]
- ADJ73_08350: exodeoxyribonuclease VII large subunit [K03601; EC 3.1.11.6]
- ADJ73_08345: hypothetical protein [K03602; EC 3.1.11.6]
- ADJ73_05410: single-stranded DNA-binding protein [K03111]
- ADJ73_10730: DNA polymerase III subunit alpha [K02337; EC 2.7.7.7]
- ADJ73_05225: DNA polymerase III subunit beta [K02338; EC 2.7.7.7]
- ADJ73_02700: hypothetical protein [K02343; EC 2.7.7.7]
- ADJ73_14445: DNA-binding protein [K02340; EC 2.7.7.7]
- ADJ73_07250: DNA polymerase III subunit delta' [K02341; EC 2.7.7.7]
- ADJ73_13590: endonuclease [K02342; EC 2.7.7.7]
- ADJ73_15480: NAD-dependent DNA ligase LigA [K01972; EC 6.5.1.2]
